Organism: Actinobaculum 313, genome GCF_003073475.1 (Actinomycetota); 20 of 21 orthologous groups of one pathway present.

- RpsA, Ribosomal protein S1 (COG0539): DDD63_RS05915 (WP_108715590.1, 492 aa)
- RpsB, Ribosomal protein S2 (COG0052): DDD63_RS07815 (WP_108715897.1, 319 aa)
- RpsC, Ribosomal protein S3 (COG0092): DDD63_RS03670 (WP_108715232.1, 280 aa)
- RpsD, Ribosomal protein S4 or related protein (COG0522): DDD63_RS05945 (WP_108715594.1, 206 aa)
- RpsE, Ribosomal protein S5 (COG0098): DDD63_RS03725 (WP_108715242.1, 236 aa)
- RpsF, Ribosomal protein S6 (COG0360): DDD63_RS11755 (WP_108716536.1, 95 aa)
- RpsG, Ribosomal protein S7 (COG0049): DDD63_RS03590 (WP_108715218.1, 156 aa)
- RpsH, Ribosomal protein S8 (COG0096): DDD63_RS03710 (WP_108715239.1, 132 aa)
- RpsI, Ribosomal protein S9 (COG0103): DDD63_RS03815 (WP_108715258.1, 162 aa)
- RpsJ, Ribosomal protein S10 (COG0051): DDD63_RS03635 (WP_108715226.1, 102 aa)
- RpsK, Ribosomal protein S11 (COG0100): DDD63_RS03770 (WP_108715251.1, 133 aa)
- RpsL, Ribosomal protein S12 (COG0048): DDD63_RS03585 (WP_108715217.1, 124 aa)
- RpsM, Ribosomal protein S13 (COG0099): DDD63_RS03765 (WP_108715250.1, 124 aa)
- RpsN, Ribosomal protein S14 (COG0199): DDD63_RS03705 (WP_108715238.1, 61 aa)
- RpsO, Ribosomal protein S15P/S13E (COG0184): DDD63_RS07585 (WP_108715860.1, 89 aa)
- RpsP, Ribosomal protein S16 (COG0228): DDD63_RS07880 (WP_108715909.1, 159 aa)
- RpsQ, Ribosomal protein S17 (COG0186): DDD63_RS03685 (WP_108715235.1, 93 aa)
- RpsR, Ribosomal protein S18 (COG0238): DDD63_RS11745 (WP_108716534.1, 78 aa)
- RpsS, Ribosomal protein S19 (COG0185): DDD63_RS03660 (WP_108715230.1, 93 aa)
- RpsT, Ribosomal protein S20 (COG0268): DDD63_RS05470 (WP_108715517.1, 88 aa)
Not found in this genome: RpsU (COG0828)

Pathway or system: Ribosome 30S subunit.
